41447 (GEMsforTrophicLevels): Transport reactions (part 5 of 18)
Organism: Seriola dumerili
3912 reactions and 704 genes.

743. HMR_5712
   cysteine [extracellular] + Na+ [extracellular] + tryptophan [cytosol] -> cysteine [cytosol] + Na+ [cytosol] + tryptophan [extracellular]
   Genes: slc7a6
   Evidence: PMID 14770309, 14770310

744. HMR_5654
   cysteine [cytosol] + methionine [extracellular] + Na+ [extracellular] -> cysteine [extracellular] + methionine [cytosol] + Na+ [cytosol]
   Genes: slc7a5 or slc7a6
   Evidence: PMID 14770309, 14770310

745. HMR_5713
   cysteine [extracellular] + Na+ [extracellular] + phenylalanine [cytosol] -> cysteine [cytosol] + Na+ [cytosol] + phenylalanine [extracellular]
   Genes: slc7a6
   Evidence: PMID 14770309, 14770310

746. HMR_5669
   cysteine [cytosol] + Na+ [extracellular] + tryptophan [extracellular] -> cysteine [extracellular] + Na+ [cytosol] + tryptophan [cytosol]
   Genes: slc7a5 or slc7a6
   Evidence: PMID 14770309, 14770310

747. HMR_5714
   cysteine [extracellular] + Na+ [extracellular] + tyrosine [cytosol] -> cysteine [cytosol] + Na+ [cytosol] + tyrosine [extracellular]
   Genes: slc7a6
   Evidence: PMID 14770309, 14770310

748. HMR_5684
   cysteine [cytosol] + Na+ [extracellular] + phenylalanine [extracellular] -> cysteine [extracellular] + Na+ [cytosol] + phenylalanine [cytosol]
   Genes: slc7a6
   Evidence: PMID 14770309, 14770310

749. HMR_5715
   cysteine [extracellular] + leucine [cytosol] + Na+ [extracellular] -> cysteine [cytosol] + leucine [extracellular] + Na+ [cytosol]
   Genes: slc7a6
   Evidence: PMID 14770309, 14770310

750. HMR_5699
   cysteine [cytosol] + Na+ [extracellular] + tyrosine [extracellular] -> cysteine [extracellular] + Na+ [cytosol] + tyrosine [cytosol]
   Genes: slc7a6
   Evidence: PMID 14770309, 14770310

751. HMR_5716
   cysteine [extracellular] + Na+ [extracellular] + proline [cytosol] -> cysteine [cytosol] + Na+ [cytosol] + proline [extracellular]
   Genes: slc7a6
   Evidence: PMID 14770309, 14770310

752. HMR_5730
   cysteine [cytosol] + leucine [extracellular] + Na+ [extracellular] -> cysteine [extracellular] + leucine [cytosol] + Na+ [cytosol]
   Genes: slc7a6
   Evidence: PMID 14770309, 14770310

753. HMR_5718
   cysteine [extracellular] + Na+ [extracellular] + valine [cytosol] -> cysteine [cytosol] + Na+ [cytosol] + valine [extracellular]
   Genes: slc7a6
   Evidence: PMID 14770309, 14770310

754. HMR_5745
   cysteine [cytosol] + Na+ [extracellular] + proline [extracellular] -> cysteine [extracellular] + Na+ [cytosol] + proline [cytosol]
   Genes: slc7a6
   Evidence: PMID 14770309, 14770310

755. HMR_5719
   cysteine [extracellular] + Na+ [extracellular] + threonine [cytosol] -> cysteine [cytosol] + Na+ [cytosol] + threonine [extracellular]
   Genes: slc1a5 or slc7a6 or slc7a2 or slc1a4 or slc7a11
   Evidence: PMID 14770309, 14770310

756. HMR_5775
   cysteine [cytosol] + Na+ [extracellular] + valine [extracellular] -> cysteine [extracellular] + Na+ [cytosol] + valine [cytosol]
   Genes: slc7a6
   Evidence: PMID 14770309, 14770310

757. HMR_5720
   cysteine [extracellular] + homoserine [cytosol] + Na+ [extracellular] -> cysteine [cytosol] + homoserine [extracellular] + Na+ [cytosol]
   Genes: slc7a6
   Evidence: PMID 14770309, 14770310

758. HMR_5790
   cysteine [cytosol] + Na+ [extracellular] + threonine [extracellular] -> cysteine [extracellular] + Na+ [cytosol] + threonine [cytosol]
   Genes: slc1a5 or slc7a6 or slc1a4
   Evidence: PMID 14770309, 14770310

759. HMR_5721
   cysteine [extracellular] + isoleucine [cytosol] + Na+ [extracellular] -> cysteine [cytosol] + isoleucine [extracellular] + Na+ [cytosol]
   Genes: slc7a6
   Evidence: PMID 14770309, 14770310

760. HMR_5805
   cysteine [cytosol] + homoserine [extracellular] + Na+ [extracellular] -> cysteine [extracellular] + homoserine [cytosol] + Na+ [cytosol]
   Genes: slc7a6
   Evidence: PMID 14770309, 14770310

761. HMR_5867
   cysteine [extracellular] + lysine [cytosol] + Na+ [extracellular] -> cysteine [cytosol] + lysine [extracellular] + Na+ [cytosol]
   Genes: slc7a6
   Evidence: PMID 14770309, 14770310

762. HMR_5820
   cysteine [cytosol] + isoleucine [extracellular] + Na+ [extracellular] -> cysteine [extracellular] + isoleucine [cytosol] + Na+ [cytosol]
   Genes: slc7a6
   Evidence: PMID 14770309, 14770310

763. HMR_5869
   cysteine [extracellular] + Na+ [extracellular] + ornithine [cytosol] -> cysteine [cytosol] + Na+ [cytosol] + ornithine [extracellular]
   Genes: slc7a6
   Evidence: PMID 14770309, 14770310

764. HMR_5915
   cysteine [cytosol] + lysine [extracellular] -> cysteine [extracellular] + lysine [cytosol]
   Genes: slc7a9 and slc7a6 and slc3a1
   Evidence: PMID 14770309, 14770310

765. HMR_5870
   cysteine [extracellular] + histidine [cytosol] + Na+ [extracellular] -> cysteine [cytosol] + histidine [extracellular] + Na+ [cytosol]
   Genes: slc7a6
   Evidence: PMID 14770309, 14770310

766. HMR_5947
   cysteine [cytosol] + ornithine [extracellular] -> cysteine [extracellular] + ornithine [cytosol]
   Genes: slc7a9 and slc7a6 and slc3a1
   Evidence: PMID 14770309, 14770310

767. HMR_6377
   cysteine [extracellular] + Na+ [extracellular] -> cysteine [cytosol] + Na+ [cytosol]
   Genes: slc6a19b or slc6a15 or slc1a5 or slc38a4 or slc1a4
   Evidence: PMID 12845534, 10823827, 11452978, 15632147

768. HMR_5963
   cysteine [cytosol] + histidine [extracellular] -> cysteine [extracellular] + histidine [cytosol]
   Genes: slc7a9 and slc7a6 and slc3a1
   Evidence: PMID 14770309, 14770310

769. HMR_9599
   chloride [extracellular] + cysteine [extracellular] + 2 Na+ [extracellular] -> chloride [cytosol] + cysteine [cytosol] + 2 Na+ [cytosol]
   Genes: slc6a9

770. HMR_5121
   cysteine [cytosol] -> cysteine [mitochondria]
   Evidence: PMID 911815, 12930836, 16288981

771. Transport of L-Cysteine with Symport of Sodium And Antiport of Proton by Snat5 Transporter
   cysteine [extracellular] + H+ [cytosol] + Na+ [extracellular] <-> cysteine [cytosol] + H+ [extracellular] + Na+ [cytosol]
   Genes: LOC111235009
   Evidence: PMID 12845534, 18195088

772. Cysteine Transport by B0At3
   chloride [extracellular] + cysteine [extracellular] + Na+ [extracellular] -> chloride [cytosol] + cysteine [cytosol] + Na+ [cytosol]
   Genes: LOC111238806 and cltrn

773. HMR_5840
   glutamine [extracellular] + histidine [cytosol] + Na+ [extracellular] -> glutamine [cytosol] + histidine [extracellular] + Na+ [cytosol]
   Genes: slc7a6
   Evidence: PMID 14770309, 14770310

774. HMR_5724
   glutamine [cytosol] + leucine [extracellular] + Na+ [extracellular] -> glutamine [extracellular] + leucine [cytosol] + Na+ [cytosol]
   Genes: slc7a6
   Evidence: PMID 14770309, 14770310

775. HMR_5625
   glutamine [extracellular] + leucine [cytosol] + Na+ [extracellular] -> glutamine [cytosol] + leucine [extracellular] + Na+ [cytosol]
   Genes: slc7a5 or slc7a6
   Evidence: PMID 14770309, 14770310

776. HMR_5739
   glutamine [cytosol] + Na+ [extracellular] + proline [extracellular] -> glutamine [extracellular] + Na+ [cytosol] + proline [cytosol]
   Genes: slc7a6
   Evidence: PMID 14770309, 14770310

777. HMR_5626
   glutamine [extracellular] + Na+ [extracellular] + proline [cytosol] -> glutamine [cytosol] + Na+ [cytosol] + proline [extracellular]
   Genes: slc7a5 or slc7a6
   Evidence: PMID 14770309, 14770310

778. HMR_5769
   glutamine [cytosol] + Na+ [extracellular] + valine [extracellular] -> glutamine [extracellular] + Na+ [cytosol] + valine [cytosol]
   Genes: slc7a6
   Evidence: PMID 14770309, 14770310

779. HMR_5628
   glutamine [extracellular] + Na+ [extracellular] + valine [cytosol] -> glutamine [cytosol] + Na+ [cytosol] + valine [extracellular]
   Genes: slc7a5 or slc7a6
   Evidence: PMID 14770309, 14770310

780. HMR_5784
   glutamine [cytosol] + Na+ [extracellular] + threonine [extracellular] -> glutamine [extracellular] + Na+ [cytosol] + threonine [cytosol]
   Genes: slc1a5 or slc7a6
   Evidence: PMID 14770309, 14770310

781. HMR_5629
   glutamine [extracellular] + Na+ [extracellular] + threonine [cytosol] -> glutamine [cytosol] + Na+ [cytosol] + threonine [extracellular]
   Genes: slc1a5 or slc7a6
   Evidence: PMID 14770309, 14770310

782. HMR_5799
   glutamine [cytosol] + homoserine [extracellular] + Na+ [extracellular] -> glutamine [extracellular] + homoserine [cytosol] + Na+ [cytosol]
   Genes: slc7a6
   Evidence: PMID 14770309, 14770310

783. HMR_5630
   glutamine [extracellular] + homoserine [cytosol] + Na+ [extracellular] -> glutamine [cytosol] + homoserine [extracellular] + Na+ [cytosol]
   Genes: slc7a5 or slc7a6
   Evidence: PMID 14770309, 14770310

784. HMR_5814
   glutamine [cytosol] + isoleucine [extracellular] + Na+ [extracellular] -> glutamine [extracellular] + isoleucine [cytosol] + Na+ [cytosol]
   Genes: slc7a6
   Evidence: PMID 14770309, 14770310

785. HMR_5631
   glutamine [extracellular] + isoleucine [cytosol] + Na+ [extracellular] -> glutamine [cytosol] + isoleucine [extracellular] + Na+ [cytosol]
   Genes: slc7a5 or slc7a6
   Evidence: PMID 14770309, 14770310

786. HMR_5909
   glutamine [cytosol] + lysine [extracellular] -> glutamine [extracellular] + lysine [cytosol]
   Genes: slc7a9 and slc7a6 and slc3a1
   Evidence: PMID 14770309, 14770310

787. HMR_5837
   glutamine [extracellular] + lysine [cytosol] + Na+ [extracellular] -> glutamine [cytosol] + lysine [extracellular] + Na+ [cytosol]
   Genes: slc7a6
   Evidence: PMID 14770309, 14770310

788. HMR_5941
   glutamine [cytosol] + ornithine [extracellular] -> glutamine [extracellular] + ornithine [cytosol]
   Genes: slc7a9 and slc7a6 and slc3a1
   Evidence: PMID 14770309, 14770310

789. HMR_5839
   glutamine [extracellular] + Na+ [extracellular] + ornithine [cytosol] -> glutamine [cytosol] + Na+ [cytosol] + ornithine [extracellular]
   Genes: slc7a6
   Evidence: PMID 14770309, 14770310

790. HMR_5957
   glutamine [cytosol] + histidine [extracellular] -> glutamine [extracellular] + histidine [cytosol]
   Genes: slc7a9 and slc7a6 and slc3a1
   Evidence: PMID 14770309, 14770310

791. HMR_6380
   glutamine [extracellular] + H+ [cytosol] + Na+ [extracellular] -> glutamine [cytosol] + H+ [extracellular] + Na+ [cytosol]
   Genes: slc38a2 or slc38a4 or LOC111235009
   Evidence: PMID 12845534

792. HMR_7643
   D-alanine [cytosol] + glutamine [extracellular] <-> D-alanine [extracellular] + glutamine [cytosol]
   Genes: (slc7a10a or slc7a10b) and (slc3a2b or slc3a2a)

793. HMR_7644
   D-alanine [cytosol] + glycine [extracellular] <-> D-alanine [extracellular] + glycine [cytosol]
   Genes: (slc7a10a or slc7a10b) and (slc3a2b or slc3a2a)

794. HMR_7645
   D-alanine [extracellular] + H+ [extracellular] -> D-alanine [cytosol] + H+ [cytosol]
   Genes: slc36a1

795. HMR_7646
   D-alanine [cytosol] -> D-alanine [peroxisome]
   Genes: slc36a1

796. HMR_8688
   D-alanine [cytosol] + H+ [cytosol] <-> D-alanine [lysosome] + H+ [lysosome]
   Genes: slc36a1

797. HMR_9190
   D-alanine [extracellular] -> D-alanine [cytosol]
   Genes: (slc7a10a or slc7a10b) and (slc3a2b or slc3a2a)

798. HMR_5632
   glycine [cytosol] + Na+ [extracellular] + serine [extracellular] -> glycine [extracellular] + Na+ [cytosol] + serine [cytosol]
   Genes: slc7a5 or slc7a6
   Evidence: PMID 14770309, 14770310

799. HMR_5589
   glycine [extracellular] + Na+ [extracellular] + serine [cytosol] -> glycine [cytosol] + Na+ [cytosol] + serine [extracellular]
   Genes: slc7a5 or slc7a6
   Evidence: PMID 14770309, 14770310

800. HMR_5647
   glycine [cytosol] + methionine [extracellular] + Na+ [extracellular] -> glycine [extracellular] + methionine [cytosol] + Na+ [cytosol]
   Genes: slc7a5 or slc7a6
   Evidence: PMID 14770309, 14770310

801. HMR_5590
   glycine [extracellular] + methionine [cytosol] + Na+ [extracellular] -> glycine [cytosol] + methionine [extracellular] + Na+ [cytosol]
   Genes: slc7a5 or slc7a6
   Evidence: PMID 14770309, 14770310

802. HMR_5662
   glycine [cytosol] + Na+ [extracellular] + tryptophan [extracellular] -> glycine [extracellular] + Na+ [cytosol] + tryptophan [cytosol]
   Genes: slc7a5 or slc7a6
   Evidence: PMID 14770309, 14770310

803. HMR_5591
   glycine [extracellular] + Na+ [extracellular] + tryptophan [cytosol] -> glycine [cytosol] + Na+ [cytosol] + tryptophan [extracellular]
   Genes: slc7a5 or slc7a6
   Evidence: PMID 14770309, 14770310

804. HMR_5677
   glycine [cytosol] + Na+ [extracellular] + phenylalanine [extracellular] -> glycine [extracellular] + Na+ [cytosol] + phenylalanine [cytosol]
   Genes: slc7a6
   Evidence: PMID 14770309, 14770310

805. HMR_5592
   glycine [extracellular] + Na+ [extracellular] + phenylalanine [cytosol] -> glycine [cytosol] + Na+ [cytosol] + phenylalanine [extracellular]
   Genes: slc7a5 or slc7a6
   Evidence: PMID 14770309, 14770310

806. HMR_5692
   glycine [cytosol] + Na+ [extracellular] + tyrosine [extracellular] -> glycine [extracellular] + Na+ [cytosol] + tyrosine [cytosol]
   Genes: slc7a6
   Evidence: PMID 14770309, 14770310

807. HMR_5593
   glycine [extracellular] + Na+ [extracellular] + tyrosine [cytosol] -> glycine [cytosol] + Na+ [cytosol] + tyrosine [extracellular]
   Genes: slc7a5 or slc7a6
   Evidence: PMID 14770309, 14770310

808. HMR_5722
   glycine [cytosol] + leucine [extracellular] + Na+ [extracellular] -> glycine [extracellular] + leucine [cytosol] + Na+ [cytosol]
   Genes: slc7a6
   Evidence: PMID 14770309, 14770310

809. HMR_5595
   glycine [extracellular] + leucine [cytosol] + Na+ [extracellular] -> glycine [cytosol] + leucine [extracellular] + Na+ [cytosol]
   Genes: slc7a5 or slc7a6
   Evidence: PMID 14770309, 14770310

810. HMR_5737
   glycine [cytosol] + Na+ [extracellular] + proline [extracellular] -> glycine [extracellular] + Na+ [cytosol] + proline [cytosol]
   Genes: slc7a6
   Evidence: PMID 14770309, 14770310

811. HMR_5596
   glycine [extracellular] + Na+ [extracellular] + proline [cytosol] -> glycine [cytosol] + Na+ [cytosol] + proline [extracellular]
   Genes: slc7a5 or slc7a6
   Evidence: PMID 14770309, 14770310

812. HMR_5767
   glycine [cytosol] + Na+ [extracellular] + valine [extracellular] -> glycine [extracellular] + Na+ [cytosol] + valine [cytosol]
   Genes: slc7a6
   Evidence: PMID 14770309, 14770310

813. HMR_5598
   glycine [extracellular] + Na+ [extracellular] + valine [cytosol] -> glycine [cytosol] + Na+ [cytosol] + valine [extracellular]
   Genes: slc7a5 or slc7a6
   Evidence: PMID 14770309, 14770310

814. HMR_5782
   glycine [cytosol] + Na+ [extracellular] + threonine [extracellular] -> glycine [extracellular] + Na+ [cytosol] + threonine [cytosol]
   Genes: slc7a6
   Evidence: PMID 14770309, 14770310

815. HMR_5599
   glycine [extracellular] + Na+ [extracellular] + threonine [cytosol] -> glycine [cytosol] + Na+ [cytosol] + threonine [extracellular]
   Genes: slc7a5 or slc7a6
   Evidence: PMID 14770309, 14770310

816. HMR_5797
   glycine [cytosol] + homoserine [extracellular] + Na+ [extracellular] -> glycine [extracellular] + homoserine [cytosol] + Na+ [cytosol]
   Genes: slc7a6
   Evidence: PMID 14770309, 14770310

817. HMR_5600
   glycine [extracellular] + homoserine [cytosol] + Na+ [extracellular] -> glycine [cytosol] + homoserine [extracellular] + Na+ [cytosol]
   Genes: slc7a5 or slc7a6
   Evidence: PMID 14770309, 14770310

818. HMR_5812
   glycine [cytosol] + isoleucine [extracellular] + Na+ [extracellular] -> glycine [extracellular] + isoleucine [cytosol] + Na+ [cytosol]
   Genes: slc7a6
   Evidence: PMID 14770309, 14770310

819. HMR_5601
   glycine [extracellular] + isoleucine [cytosol] + Na+ [extracellular] -> glycine [cytosol] + isoleucine [extracellular] + Na+ [cytosol]
   Genes: slc7a5 or slc7a6
   Evidence: PMID 14770309, 14770310

820. HMR_5907
   glycine [cytosol] + lysine [extracellular] -> glycine [extracellular] + lysine [cytosol]
   Genes: slc7a9 and slc7a6 and slc3a1
   Evidence: PMID 14770309, 14770310

821. HMR_5827
   glycine [extracellular] + lysine [cytosol] + Na+ [extracellular] -> glycine [cytosol] + lysine [extracellular] + Na+ [cytosol]
   Genes: slc7a6
   Evidence: PMID 14770309, 14770310

822. HMR_5939
   glycine [cytosol] + ornithine [extracellular] -> glycine [extracellular] + ornithine [cytosol]
   Genes: slc7a9 and slc7a6 and slc3a1
   Evidence: PMID 14770309, 14770310

823. HMR_5829
   glycine [extracellular] + Na+ [extracellular] + ornithine [cytosol] -> glycine [cytosol] + Na+ [cytosol] + ornithine [extracellular]
   Genes: slc7a6
   Evidence: PMID 14770309, 14770310

824. HMR_5955
   glycine [cytosol] + histidine [extracellular] -> glycine [extracellular] + histidine [cytosol]
   Genes: slc7a9 and slc7a6 and slc3a1
   Evidence: PMID 14770309, 14770310

825. HMR_6371
   glycine [extracellular] + H+ [extracellular] -> glycine [cytosol] + H+ [cytosol]
   Genes: LOC111233767 or LOC111237030 or slc36a1
   Evidence: PMID 12748860

826. HMR_7737
   ATP [cytosol] + 3 glycine [cytosol] + H2O [cytosol] -> ADP [cytosol] + 3 glycine [extracellular] + H+ [cytosol] + Pi [cytosol]
   Genes: slc32a1 or LOC111219169

827. HMR_8734
   D-serine [cytosol] + glycine [extracellular] <-> D-serine [extracellular] + glycine [cytosol]
   Genes: (slc7a10a or slc7a10b) and (slc3a2b or slc3a2a)

828. HMR_8733
   D-serine [cytosol] + glutamine [extracellular] <-> D-serine [extracellular] + glutamine [cytosol]
   Genes: (slc7a10a or slc7a10b) and (slc3a2b or slc3a2a)

829. HMR 9191
   D-serine [extracellular] -> D-serine [cytosol]
   Genes: (slc7a10a or slc7a10b) and (slc3a2b or slc3a2a)

830. HMR_5101
   glutamine [cytosol] + H+ [inner mitochondria] -> glutamine [mitochondria] + H+ [mitochondria]
   Evidence: PMID 11004451, 2015813

831. HMR_5102
   glutamine [mitochondria] + H+ [inner mitochondria] -> glutamine [cytosol] + H+ [mitochondria]

832. L-Glutamine Transport via Electroneutral Transporter
   glutamine [cytosol] -> glutamine [mitochondria]

833. HMR_5124
   glycine [cytosol] <-> glycine [mitochondria]
   Genes: LOC111223741 or LOC111236347
   Evidence: PMID 27476175

834. HMR_3848
   glycine [cytosol] <-> glycine [peroxisome]

835. Transport of Glycine   via Proton Symport, Reversible, Lysosomal, EC 2.7.1.31
   glycine [lysosome] + H+ [lysosome] <-> glycine [cytosol] + H+ [cytosol]
   Genes: slc36a1
   Evidence: PMID 11390972, 11959859

836. Secretion of Glycine  via Secretory Vesicle (ATP Driven)
   ATP [cytosol] + glycine [cytosol] + H2O [cytosol] -> ADP [cytosol] + glycine [extracellular] + H+ [cytosol] + Pi [cytosol]
   Genes: slc32a1 or LOC111219169
   Evidence: PMID 12750892, 15383652

837. HMR_9606
   glycine [extracellular] + H+ [cytosol] + Na+ [extracellular] -> glycine [cytosol] + H+ [extracellular] + Na+ [cytosol]
   Genes: LOC111235009

838. Hydrolysis of Glycylycine for Uptake
   H2O + Glycyl-Glycine <-> 2 glycine  (cytosol)
   Genes: cndp2
   Evidence: PMID 6993048, 4919261, 20178671, 12473676

839. Hydrolysis of Glycylsarcosine for Uptake
   H2O + Glycylsarcosine <-> glycine + sarcosine  (cytosol)
   Genes: tpp1
   Evidence: PMID 6746633, 4778946, 7171621, 3293467

840. Hydrolysis of Glycylproline
   H2O + L-Prolinylglycine <-> glycine + proline  (cytosol)
   Genes: pepd
   Evidence: PMID 15552267

841. Hydrolysis of Leucylglycine, EC 3.4.11.1
   H2O + Leucyl-Glycine <-> glycine + leucine  (cytosol)

842. Hydrolysis of Glycylleucine, EC 3.4.11.2
   H2O + Glycylleucine <-> glycine + leucine  (cytosol)
   Genes: dpep1 or cndp2
   Evidence: PMID 4074331, 964683

843. Hydrolysis of Prolylglycine, EC 3.4.13.18
   H2O + Glycylproline <-> glycine + proline  (cytosol)
   Genes: pepd
   Evidence: PMID 14580160, 2317925, 18340504

844. HMR_5087
   proline [cytosol] -> proline [extracellular]
   Genes: slc7a5 or slc7a1a or slc43a2b or slc7a7 or slc43a1b or slc36a1 or slc7a8a or slc7a8b or slc7a2 or LOC111224406 or slc43a1a or slc7a3a or LOC111238226
   Evidence: PMID 12930836, 16288981, 911815, 10049700, 10574970, 11389679, 11557028, 11564694, 12824232, 14574404

845. HMR_5322
   Na+ [extracellular] + proline [extracellular] -> Na+ [cytosol] + proline [cytosol]
   Genes: slc6a20 or slc6a15 or slc38a2 or slc38a4
   Evidence: PMID 12845534, 10823827, 11452978, 15632147

846. HMR_5506
   proline [cytosol] + serine [extracellular] <-> proline [extracellular] + serine [cytosol]
   Genes: slc7a5
   Evidence: PMID 14770309, 14770310

847. HMR_5517
   methionine [cytosol] + proline [extracellular] <-> methionine [extracellular] + proline [cytosol]
   Genes: slc7a5
   Evidence: PMID 14770309, 14770310

848. HMR_5324
   methionine [extracellular] + Na+ [extracellular] -> methionine [cytosol] + Na+ [cytosol]
   Genes: si:dkey-166k12.1 or slc6a19b or slc6a15 or si:dkey-119m7.4 or slc38a2 or slc38a4 or LOC111234296 or oatx
   Evidence: PMID 12845534

849. HMR_5073
   methionine [cytosol] -> methionine [extracellular]
   Genes: ((slc7a8a or slc7a8b) and (slc3a2b or slc3a2a)) or slc7a5 or slc7a1a or slc43a2b or slc7a7 or slc43a1b or slc36a1 or slc7a2 or LOC111224406 or slc43a1a or slc7a3a or LOC111238226
   Evidence: PMID 12930836, 16288981, 911815, 10049700, 10574970, 11389679, 11557028, 11564694, 12824232, 14574404

850. HMR_5500
   methionine [cytosol] + serine [extracellular] <-> methionine [extracellular] + serine [cytosol]
   Genes: slc7a5
   Evidence: PMID 14770309, 14770310

851. HMR_5512
   methionine [cytosol] + tryptophan [extracellular] <-> methionine [extracellular] + tryptophan [cytosol]
   Genes: slc7a5
   Evidence: PMID 14770309, 14770310

852. HMR_5513
   methionine [cytosol] + phenylalanine [extracellular] <-> methionine [extracellular] + phenylalanine [cytosol]
   Genes: slc7a5
   Evidence: PMID 14770309, 14770310

853. HMR_5514
   methionine [cytosol] + tyrosine [extracellular] <-> methionine [extracellular] + tyrosine [cytosol]
   Genes: slc7a5
   Evidence: PMID 14770309, 14770310

854. HMR_5516
   leucine [cytosol] + methionine [extracellular] <-> leucine [extracellular] + methionine [cytosol]
   Genes: (slc3a2b or slc3a2a) and slc7a5
   Evidence: PMID 14770309, 14770310

855. HMR_5505
   leucine [cytosol] + serine [extracellular] <-> leucine [extracellular] + serine [cytosol]
   Genes: slc7a5
   Evidence: PMID 14770309, 14770310

856. HMR_5526
   leucine [cytosol] + tryptophan [extracellular] <-> leucine [extracellular] + tryptophan [cytosol]
   Genes: slc7a5
   Evidence: PMID 14770309, 14770310

857. HMR_5535
   leucine [cytosol] + phenylalanine [extracellular] <-> leucine [extracellular] + phenylalanine [cytosol]
   Genes: slc7a5 or LOC111229245 or LOC111233496
   Evidence: PMID 14770309, 14770310

858. HMR_5543
   leucine [cytosol] + tyrosine [extracellular] <-> leucine [extracellular] + tyrosine [cytosol]
   Genes: slc7a5
   Evidence: PMID 14770309, 14770310

859. HMR_5557
   leucine [cytosol] + proline [extracellular] <-> leucine [extracellular] + proline [cytosol]
   Genes: slc7a5
   Evidence: PMID 14770309, 14770310

860. HMR_5559
   leucine [cytosol] + valine [extracellular] <-> leucine [extracellular] + valine [cytosol]
   Genes: slc7a5
   Evidence: PMID 14770309, 14770310

861. HMR_5560
   leucine [cytosol] + threonine [extracellular] <-> leucine [extracellular] + threonine [cytosol]
   Genes: slc7a5
   Evidence: PMID 14770309, 14770310

862. HMR_5561
   homoserine [cytosol] + leucine [extracellular] <-> homoserine [extracellular] + leucine [cytosol]
   Genes: slc7a5
   Evidence: PMID 14770309, 14770310

863. HMR_5441
   homoserine [cytosol] <-> homoserine [extracellular]
   Genes: slc43a1b or slc43a1a
   Evidence: PMID 12930836, 16288981, 911815, 10049700, 10574970, 11389679, 11557028, 11564694, 12824232, 14574404

864. HMR_5510
   homoserine [cytosol] + serine [extracellular] <-> homoserine [extracellular] + serine [cytosol]
   Genes: slc7a5
   Evidence: PMID 14770309, 14770310

865. HMR_5521
   homoserine [cytosol] + methionine [extracellular] <-> homoserine [extracellular] + methionine [cytosol]
   Genes: slc7a5
   Evidence: PMID 14770309, 14770310

866. HMR_5531
   homoserine [cytosol] + tryptophan [extracellular] <-> homoserine [extracellular] + tryptophan [cytosol]
   Genes: slc7a5 or LOC111229245 or LOC111233496
   Evidence: PMID 14770309, 14770310

867. HMR_5540
   homoserine [cytosol] + phenylalanine [extracellular] <-> homoserine [extracellular] + phenylalanine [cytosol]
   Genes: slc7a5 or LOC111229245 or LOC111233496
   Evidence: PMID 14770309, 14770310

868. HMR_5548
   homoserine [cytosol] + tyrosine [extracellular] <-> homoserine [extracellular] + tyrosine [cytosol]
   Genes: slc7a5
   Evidence: PMID 14770309, 14770310

869. HMR_5566
   homoserine [cytosol] + proline [extracellular] <-> homoserine [extracellular] + proline [cytosol]
   Genes: slc7a5
   Evidence: PMID 14770309, 14770310

870. HMR_5573
   homoserine [cytosol] + valine [extracellular] <-> homoserine [extracellular] + valine [cytosol]
   Genes: slc7a5
   Evidence: PMID 14770309, 14770310

871. HMR_5575
   homoserine [cytosol] + threonine [extracellular] <-> homoserine [extracellular] + threonine [cytosol]
   Genes: slc7a5
   Evidence: PMID 14770309, 14770310

872. HMR_5577
   homoserine [cytosol] + isoleucine [extracellular] <-> homoserine [extracellular] + isoleucine [cytosol]
   Genes: slc7a5
   Evidence: PMID 14770309, 14770310

873. HMR_5800
   homoserine [extracellular] + Na+ [extracellular] + serine [cytosol] -> homoserine [cytosol] + Na+ [cytosol] + serine [extracellular]
   Genes: slc7a6
   Evidence: PMID 14770309, 14770310

874. HMR_5645
   homoserine [cytosol] + Na+ [extracellular] + serine [extracellular] -> homoserine [extracellular] + Na+ [cytosol] + serine [cytosol]
   Genes: slc7a5 or slc7a6
   Evidence: PMID 14770309, 14770310

875. HMR_5801
   homoserine [extracellular] + methionine [cytosol] + Na+ [extracellular] -> homoserine [cytosol] + methionine [extracellular] + Na+ [cytosol]
   Genes: slc7a6
   Evidence: PMID 14770309, 14770310

876. HMR_5660
   homoserine [cytosol] + methionine [extracellular] + Na+ [extracellular] -> homoserine [extracellular] + methionine [cytosol] + Na+ [cytosol]
   Genes: slc7a5 or slc7a6
   Evidence: PMID 14770309, 14770310

877. HMR_5802
   homoserine [extracellular] + Na+ [extracellular] + tryptophan [cytosol] -> homoserine [cytosol] + Na+ [cytosol] + tryptophan [extracellular]
   Genes: slc7a6
   Evidence: PMID 14770309, 14770310

878. HMR_5675
   homoserine [cytosol] + Na+ [extracellular] + tryptophan [extracellular] -> homoserine [extracellular] + Na+ [cytosol] + tryptophan [cytosol]
   Genes: slc7a5 or slc7a6
   Evidence: PMID 14770309, 14770310

879. HMR_5803
   homoserine [extracellular] + Na+ [extracellular] + phenylalanine [cytosol] -> homoserine [cytosol] + Na+ [cytosol] + phenylalanine [extracellular]
   Genes: slc7a6
   Evidence: PMID 14770309, 14770310

880. HMR_5690
   homoserine [cytosol] + Na+ [extracellular] + phenylalanine [extracellular] -> homoserine [extracellular] + Na+ [cytosol] + phenylalanine [cytosol]
   Genes: slc7a6
   Evidence: PMID 14770309, 14770310

881. HMR_5804
   homoserine [extracellular] + Na+ [extracellular] + tyrosine [cytosol] -> homoserine [cytosol] + Na+ [cytosol] + tyrosine [extracellular]
   Genes: slc7a6
   Evidence: PMID 14770309, 14770310

882. HMR_5705
   homoserine [cytosol] + Na+ [extracellular] + tyrosine [extracellular] -> homoserine [extracellular] + Na+ [cytosol] + tyrosine [cytosol]
   Genes: slc7a6
   Evidence: PMID 14770309, 14770310

883. HMR_5806
   homoserine [extracellular] + leucine [cytosol] + Na+ [extracellular] -> homoserine [cytosol] + leucine [extracellular] + Na+ [cytosol]
   Genes: slc7a6
   Evidence: PMID 14770309, 14770310

884. HMR_5735
   homoserine [cytosol] + leucine [extracellular] + Na+ [extracellular] -> homoserine [extracellular] + leucine [cytosol] + Na+ [cytosol]
   Genes: slc7a6
   Evidence: PMID 14770309, 14770310

885. HMR_5807
   homoserine [extracellular] + Na+ [extracellular] + proline [cytosol] -> homoserine [cytosol] + Na+ [cytosol] + proline [extracellular]
   Genes: slc7a6
   Evidence: PMID 14770309, 14770310

886. HMR_5750
   homoserine [cytosol] + Na+ [extracellular] + proline [extracellular] -> homoserine [extracellular] + Na+ [cytosol] + proline [cytosol]
   Genes: slc7a6
   Evidence: PMID 14770309, 14770310

887. HMR_5809
   homoserine [extracellular] + Na+ [extracellular] + valine [cytosol] -> homoserine [cytosol] + Na+ [cytosol] + valine [extracellular]
   Genes: slc7a6
   Evidence: PMID 14770309, 14770310

888. HMR_5780
   homoserine [cytosol] + Na+ [extracellular] + valine [extracellular] -> homoserine [extracellular] + Na+ [cytosol] + valine [cytosol]
   Genes: slc7a6
   Evidence: PMID 14770309, 14770310

889. HMR_5810
   homoserine [extracellular] + Na+ [extracellular] + threonine [cytosol] -> homoserine [cytosol] + Na+ [cytosol] + threonine [extracellular]
   Genes: slc7a6
   Evidence: PMID 14770309, 14770310

890. HMR_5795
   homoserine [cytosol] + Na+ [extracellular] + threonine [extracellular] -> homoserine [extracellular] + Na+ [cytosol] + threonine [cytosol]
   Genes: slc7a6
   Evidence: PMID 14770309, 14770310

891. HMR_5811
   homoserine [extracellular] + isoleucine [cytosol] + Na+ [extracellular] -> homoserine [cytosol] + isoleucine [extracellular] + Na+ [cytosol]
   Genes: slc7a6
   Evidence: PMID 14770309, 14770310

892. HMR_5826
   homoserine [cytosol] + isoleucine [extracellular] + Na+ [extracellular] -> homoserine [extracellular] + isoleucine [cytosol] + Na+ [cytosol]
   Genes: slc7a6
   Evidence: PMID 14770309, 14770310

893. HMR_5897
   homoserine [extracellular] + lysine [cytosol] + Na+ [extracellular] -> homoserine [cytosol] + lysine [extracellular] + Na+ [cytosol]
   Genes: slc7a6
   Evidence: PMID 14770309, 14770310

894. HMR_5921
   homoserine [cytosol] + lysine [extracellular] -> homoserine [extracellular] + lysine [cytosol]
   Genes: slc7a9 and slc7a6 and slc3a1
   Evidence: PMID 14770309, 14770310

895. HMR_5899
   homoserine [extracellular] + Na+ [extracellular] + ornithine [cytosol] -> homoserine [cytosol] + Na+ [cytosol] + ornithine [extracellular]
   Genes: slc7a6
   Evidence: PMID 14770309, 14770310

896. HMR_5953
   homoserine [cytosol] + ornithine [extracellular] -> homoserine [extracellular] + ornithine [cytosol]
   Genes: slc7a9 and slc7a6 and slc3a1
   Evidence: PMID 14770309, 14770310

897. HMR_5900
   histidine [cytosol] + homoserine [extracellular] + Na+ [extracellular] -> histidine [extracellular] + homoserine [cytosol] + Na+ [cytosol]
   Genes: slc7a6
   Evidence: PMID 14770309, 14770310

898. HMR_5958
   histidine [extracellular] + serine [cytosol] -> histidine [cytosol] + serine [extracellular]
   Genes: slc7a9 and slc7a6 and slc3a1
   Evidence: PMID 14770309, 14770310

899. HMR_5845
   histidine [cytosol] + Na+ [extracellular] + serine [extracellular] -> histidine [extracellular] + Na+ [cytosol] + serine [cytosol]
   Genes: slc7a6
   Evidence: PMID 14770309, 14770310

900. HMR_5959
   histidine [extracellular] + methionine [cytosol] -> histidine [cytosol] + methionine [extracellular]
   Genes: slc7a9 and slc7a6 and slc3a1
   Evidence: PMID 14770309, 14770310

901. HMR_5850
   histidine [cytosol] + methionine [extracellular] + Na+ [extracellular] -> histidine [extracellular] + methionine [cytosol] + Na+ [cytosol]
   Genes: slc7a6
   Evidence: PMID 14770309, 14770310

902. HMR_5960
   histidine [extracellular] + tryptophan [cytosol] -> histidine [cytosol] + tryptophan [extracellular]
   Genes: slc7a9 and slc7a6 and slc3a1
   Evidence: PMID 14770309, 14770310

903. HMR_5855
   histidine [cytosol] + Na+ [extracellular] + tryptophan [extracellular] -> histidine [extracellular] + Na+ [cytosol] + tryptophan [cytosol]
   Genes: slc7a6
   Evidence: PMID 14770309, 14770310

904. HMR_5961
   histidine [extracellular] + phenylalanine [cytosol] -> histidine [cytosol] + phenylalanine [extracellular]
   Genes: slc7a9 and slc7a6 and slc3a1
   Evidence: PMID 14770309, 14770310

905. HMR_5860
   histidine [cytosol] + Na+ [extracellular] + phenylalanine [extracellular] -> histidine [extracellular] + Na+ [cytosol] + phenylalanine [cytosol]
   Genes: slc7a6
   Evidence: PMID 14770309, 14770310

906. HMR_5962
   histidine [extracellular] + tyrosine [cytosol] -> histidine [cytosol] + tyrosine [extracellular]
   Genes: slc7a9 and slc7a6 and slc3a1
   Evidence: PMID 14770309, 14770310

907. HMR_5865
   histidine [cytosol] + Na+ [extracellular] + tyrosine [extracellular] -> histidine [extracellular] + Na+ [cytosol] + tyrosine [cytosol]
   Genes: slc7a6
   Evidence: PMID 14770309, 14770310

908. HMR_5964
   histidine [extracellular] + leucine [cytosol] -> histidine [cytosol] + leucine [extracellular]
   Genes: slc7a9 and slc7a6 and slc3a1
   Evidence: PMID 14770309, 14770310

909. HMR_5875
   histidine [cytosol] + leucine [extracellular] + Na+ [extracellular] -> histidine [extracellular] + leucine [cytosol] + Na+ [cytosol]
   Genes: slc7a6
   Evidence: PMID 14770309, 14770310

910. HMR_5965
   histidine [extracellular] + proline [cytosol] -> histidine [cytosol] + proline [extracellular]
   Genes: slc7a9 and slc7a6 and slc3a1
   Evidence: PMID 14770309, 14770310

911. HMR_5880
   histidine [cytosol] + Na+ [extracellular] + proline [extracellular] -> histidine [extracellular] + Na+ [cytosol] + proline [cytosol]
   Genes: slc7a6
   Evidence: PMID 14770309, 14770310

912. HMR_5967
   histidine [extracellular] + valine [cytosol] -> histidine [cytosol] + valine [extracellular]
   Genes: slc7a9 and slc7a6 and slc3a1
   Evidence: PMID 14770309, 14770310

913. HMR_5890
   histidine [cytosol] + Na+ [extracellular] + valine [extracellular] -> histidine [extracellular] + Na+ [cytosol] + valine [cytosol]
   Genes: slc7a6
   Evidence: PMID 14770309, 14770310

914. HMR_5968
   histidine [extracellular] + threonine [cytosol] -> histidine [cytosol] + threonine [extracellular]
   Genes: slc7a9 and slc7a6 and slc3a1
   Evidence: PMID 14770309, 14770310

915. HMR_5895
   histidine [cytosol] + Na+ [extracellular] + threonine [extracellular] -> histidine [extracellular] + Na+ [cytosol] + threonine [cytosol]
   Genes: slc7a6
   Evidence: PMID 14770309, 14770310

916. HMR_5969
   histidine [extracellular] + homoserine [cytosol] -> histidine [cytosol] + homoserine [extracellular]
   Genes: slc7a9 and slc7a6 and slc3a1
   Evidence: PMID 14770309, 14770310

917. HMR_5905
   histidine [cytosol] + isoleucine [extracellular] + Na+ [extracellular] -> histidine [extracellular] + isoleucine [cytosol] + Na+ [cytosol]
   Genes: slc7a6
   Evidence: PMID 14770309, 14770310

918. HMR_5970
   histidine [extracellular] + isoleucine [cytosol] -> histidine [cytosol] + isoleucine [extracellular]
   Genes: slc7a9 and slc7a6 and slc3a1
   Evidence: PMID 14770309, 14770310

919. HMR_6313
   H+ [cytosol] + histidine [cytosol] + ornithine [mitochondria] -> H+ [mitochondria] + histidine [mitochondria] + ornithine [cytosol]
   Genes: slc25a15b or slc25a15a
   Evidence: PMID 14598172

920. HMR_6314
   histidine [mitochondria] + ornithine [cytosol] + H+ [inner mitochondria] -> H+ [mitochondria] + histidine [cytosol] + ornithine [mitochondria]
   Genes: slc25a15b or slc25a15a
   Evidence: PMID 14598172

921. HMR_5105
   H+ [cytosol] + ornithine [mitochondria] -> H+ [mitochondria] + ornithine [cytosol]
   Genes: slc25a15b or slc25a15a
   Evidence: PMID 14598172, 8132483

922. HMR_5844
   Na+ [extracellular] + ornithine [cytosol] + serine [extracellular] -> Na+ [cytosol] + ornithine [extracellular] + serine [cytosol]
   Genes: slc7a6
   Evidence: PMID 14770309, 14770310

923. HMR_5094
   ornithine [extracellular] -> ornithine [cytosol]
   Genes: slc7a1a or slc7a2 or LOC111224406 or slc38a4 or slc7a3a
   Evidence: PMID 14770310, 11004451, 15465786, 16082501, 17466261, 7718542, 10049700, 10072483, 10391915, 10574970, 11311135, 11389679, 11557028, 11564694, 11742812, 11827462, 12117417, 12824232, 14574404, 7690540, 9751058, 9759917, 12883891, 16288981, 1904693, 4424190, 6432599, 9868191

924. HMR_5849
   methionine [extracellular] + Na+ [extracellular] + ornithine [cytosol] -> methionine [cytosol] + Na+ [cytosol] + ornithine [extracellular]
   Genes: slc7a6
   Evidence: PMID 14770309, 14770310

925. HMR_5519
   methionine [cytosol] + valine [extracellular] <-> methionine [extracellular] + valine [cytosol]
   Genes: slc7a5
   Evidence: PMID 14770309, 14770310

926. HMR_5520
   methionine [cytosol] + threonine [extracellular] <-> methionine [extracellular] + threonine [cytosol]
   Genes: slc7a5
   Evidence: PMID 14770309, 14770310

927. HMR_5522
   isoleucine [cytosol] + methionine [extracellular] <-> isoleucine [extracellular] + methionine [cytosol]
   Genes: slc7a5
   Evidence: PMID 14770309, 14770310

928. HMR_5092
   isoleucine [cytosol] <-> isoleucine [extracellular]
   Genes: ((slc7a8a or slc7a8b) and (slc3a2b or slc3a2a)) or slc7a5 or slc7a1a or slc43a2b or slc7a7 or slc43a1b or slc36a1 or slc7a2 or LOC111224406 or slc43a1a or slc7a3a or LOC111238226
   Evidence: PMID 12930836, 16288981, 911815, 10049700, 10574970, 11389679, 11557028, 11564694, 12824232, 14574404

929. HMR_5316
   isoleucine [extracellular] + Na+ [extracellular] -> isoleucine [cytosol] + Na+ [cytosol]
   Genes: slc6a19b or slc6a15
   Evidence: PMID 12930836, 17322374

930. HMR_5511
   isoleucine [cytosol] + serine [extracellular] <-> isoleucine [extracellular] + serine [cytosol]
   Genes: slc7a5
   Evidence: PMID 14770309, 14770310

931. HMR_5532
   isoleucine [cytosol] + tryptophan [extracellular] <-> isoleucine [extracellular] + tryptophan [cytosol]
   Genes: slc7a5 or LOC111229245 or LOC111233496
   Evidence: PMID 14770309, 14770310

932. HMR_5541
   isoleucine [cytosol] + phenylalanine [extracellular] <-> isoleucine [extracellular] + phenylalanine [cytosol]
   Genes: slc7a5 or LOC111229245 or LOC111233496
   Evidence: PMID 14770309, 14770310

933. HMR_5549
   isoleucine [cytosol] + tyrosine [extracellular] <-> isoleucine [extracellular] + tyrosine [cytosol]
   Genes: slc7a5
   Evidence: PMID 14770309, 14770310

934. HMR_5562
   isoleucine [cytosol] + leucine [extracellular] <-> isoleucine [extracellular] + leucine [cytosol]
   Genes: slc7a5
   Evidence: PMID 14770309, 14770310

935. HMR_5567
   isoleucine [cytosol] + proline [extracellular] <-> isoleucine [extracellular] + proline [cytosol]
   Genes: slc7a5
   Evidence: PMID 14770309, 14770310